# Biotin metabolism - Porphyromonas asaccharolytica
KEGG pathway pah00780
Organism: Porphyromonas asaccharolytica (Prokaryotes > Bacteria > Bacteroidota > Porphyromonas)
Genes are placed on KEGG's reference pathway by orthology. The organism may not use every step.
Class: Metabolism > Metabolism of cofactors and vitamins

Biotin (vitamin H or vitamin B7) is the essential cofactor of biotin-dependent carboxylases, such as pyruvate carboxylase and acetyl-CoA carboxylase. Mammals cannot synthesize biotin, while in bacteria, fungi, and plants it is synthesized from pimelate thioester through different pathways. In E. coli and many organisms, pimelate thioester is derived from malonyl-ACP. The pathway starts with the methylation to malonyl-ACP methyl ester, followed by the fatty acid chain elongation cycle to form pimeloyl-ACP methyl ester, which is then demethylated to form pimeloyl-ACP. Pimeloyl-ACP is converted to biotin through the final four steps in the biotin bicyclic ring assembly, which are conserved among biotin-producing organisms. In B. subtilis, biotin is derived from pimeloyl-ACP formed by oxidative cleavage of long-chain acyl-ACPs. Some bacteria synthesize biotin from pimeloyl-CoA derived from pimelate. Biotin is covalently attached to biotin-dependent carboxylase by biotin protein ligase, also known as holocarboxylase synthase in mammals, to form an active holocarboxylase. After degradation of the biotinylated carboxylase into biocytin, it is further degraded by biotinidase to release free biotin, which is recycled in holocarboxylase synthesis. Biotin is catabolized by beta-oxidation of the valeric acid side chain or oxidation of sulfur in the heterocyclic ring.

## Biotin biosynthesis, pimeloyl-ACP/CoA => biotin (module M00123, complete in this genome)
Step 1: Pimeloyl-[acyl-carrier protein] => 8-Amino-7-oxononanoate. Pimeloyl-[acyl-carrier protein] + L-Alanine <=> 8-Amino-7-oxononanoate + Acyl-carrier protein + CO2 (R10124, EC 2.3.1.47). Catalysed by 8-amino-7-oxononanoate synthase: Poras_0761.
Step 2: New starting compound: Pimeloyl-CoA => 8-Amino-7-oxononanoate. Pimeloyl-CoA + L-Alanine <=> 8-Amino-7-oxononanoate + CoA + CO2 (R03210, EC 2.3.1.47). Catalysed by 8-amino-7-oxononanoate synthase: Poras_0761.
Step 3: 8-Amino-7-oxononanoate => 7,8-Diaminononanoate. S-Adenosyl-L-methionine + 8-Amino-7-oxononanoate <=> S-Adenosyl-4-methylthio-2-oxobutanoate + 7,8-Diaminononanoate (R03231, EC 2.6.1.62). Catalysed by adenosylmethionine---8-amino-7-oxononanoate aminotransferase: Poras_0213.
Step 4: 7,8-Diaminononanoate => Dethiobiotin. ATP + 7,8-Diaminononanoate + CO2 <=> ADP + Orthophosphate + Dethiobiotin (R03182, EC 6.3.3.3). Catalysed by dethiobiotin synthetase: Poras_1123.
Step 5: Dethiobiotin => Biotin. Dethiobiotin + Sulfur donor + 2 S-Adenosyl-L-methionine + 2 e- + 2 H+ <=> Biotin + 2 L-Methionine + 2 5'-Deoxyadenosine (R01078, EC 2.8.1.6). Catalysed by biotin synthase: Poras_0212, Poras_0730.

## Pimeloyl-ACP biosynthesis, BioC-BioH pathway, malonyl-ACP => pimeloyl-ACP (module M00572, partly present)
Step 1: Malonyl-[acyl-carrier protein] => Malonyl-[acp] methyl ester. S-Adenosyl-L-methionine + Malonyl-[acyl-carrier protein] <=> S-Adenosyl-L-homocysteine + Malonyl-[acp] methyl ester (R09543, EC 2.1.1.197). Catalysed by malonyl-CoA O-methyltransferase: Poras_0759.
Step 2: Malonyl-[acp] methyl ester => 3-Ketoglutaryl-[acp] methyl ester. Malonyl-[acp] methyl ester + Malonyl-[acyl-carrier protein] <=> 3-Ketoglutaryl-[acp] methyl ester + CO2 + Acyl-carrier protein (R10115, EC 2.3.1.179). Catalysed by 3-oxoacyl-[acyl-carrier-protein] synthase II: Poras_0302.
Step 3: 3-Ketoglutaryl-[acp] methyl ester => 3-Hydroxyglutaryl-[acp] methyl ester. 3-Ketoglutaryl-[acp] methyl ester + NADPH + H+ <=> 3-Hydroxyglutaryl-[acp] methyl ester + NADP+ (R10116, EC 1.1.1.100). Catalysed by 3-oxoacyl-[acyl-carrier protein] reductase: Poras_1696.
Step 4: 3-Hydroxyglutaryl-[acp] methyl ester => Enoylglutaryl-[acp] methyl ester. Reaction R10117. No gene is listed for this step.
Step 5: Enoylglutaryl-[acp] methyl ester => Glutaryl-[acp] methyl ester. Reaction R10118. No gene is listed for this step.
Step 6: Glutaryl-[acp] methyl ester => 3-Ketopimeloyl-[acp] methyl ester. Glutaryl-[acp] methyl ester + Malonyl-[acyl-carrier protein] <=> 3-Ketopimeloyl-[acp] methyl ester + CO2 + Acyl-carrier protein (R10119, EC 2.3.1.179). Catalysed by 3-oxoacyl-[acyl-carrier-protein] synthase II: Poras_0302.
Step 7: 3-Ketopimeloyl-[acp] methyl ester => 3-Hydroxypimeloyl-[acp] methyl ester. 3-Ketopimeloyl-[acp] methyl ester + NADPH + H+ <=> 3-Hydroxypimeloyl-[acp] methyl ester + NADP+ (R10120, EC 1.1.1.100). Catalysed by 3-oxoacyl-[acyl-carrier protein] reductase: Poras_1696.
Step 8: 3-Hydroxypimeloyl-[acp] methyl ester => Enoylpimeloyl-[acp] methyl ester. Reaction R10121. No gene is listed for this step.
Step 9: Enoylpimeloyl-[acp] methyl ester => Pimeloyl-[acyl-carrier protein] methyl ester. Reaction R10122. No gene is listed for this step.
Step 10: Pimeloyl-[acyl-carrier protein] methyl ester => Pimeloyl-[acyl-carrier protein]. Pimeloyl-[acyl-carrier protein] methyl ester + H2O <=> Pimeloyl-[acyl-carrier protein] + Methanol (R09725, EC 3.1.1.85). Catalysed by pimeloyl-[acyl-carrier protein] methyl ester esterase: Poras_0760.

## Further reactions
8-Amino-7-(carboxyamino)nonanoate => Dethiobiotin. 8-Amino-7-(carboxyamino)nonanoate + ATP <=> Dethiobiotin + ADP + Orthophosphate (R12934, EC 6.3.3.3). Catalysed by dethiobiotin synthetase: Poras_1123.
Biotin => Biotinyl-5'-AMP. ATP + Biotin <=> Diphosphate + Biotinyl-5'-AMP (R01074, EC 6.3.4.15). Catalysed by BirA family transcriptional regulator, biotin operon repressor / biotin---[acetyl-CoA-carboxylase] ligase: Poras_1443.
Biotinyl-5'-AMP => Holo-[carboxylase]. Biotinyl-5'-AMP + Apo-[carboxylase] <=> AMP + Holo-[carboxylase] (R05145, EC 6.3.4.15). Catalysed by BirA family transcriptional regulator, biotin operon repressor / biotin---[acetyl-CoA-carboxylase] ligase: Poras_1443.

## Modules complete in this genome
Biotin biosynthesis, pimeloyl-ACP/CoA => biotin (M00123)
